Organism: Parvimonas micra. Proteins placed by automatic annotation (unreviewed entries).

Sub-pathway: protein N(6)-(lipoyl)lysine from octanoyl-[acyl-carrier-protein]
Step 2 of 2: lipoyl synthase (EC 2.8.1.8). Genes: lipA (NW74_07185, A0A0B4S3M8)
  [[Fe-S] cluster scaffold protein carrying a second [4Fe-4S](2+) cluster] + N(6)-octanoyl-L-lysyl-[protein] + 2 oxidized [2Fe-2S]-[ferredoxin] + 2 S-adenosyl-L-methionine + 4 H(+) = [[Fe-S] cluster scaffold protein] + N(6)-[(R)-dihydrolipoyl]-L-lysyl-[protein] + 4 Fe(3+) + 2 hydrogen sulfide + 2 5'-deoxyadenosine + 2 L-methionine + 2 reduced [2Fe-2S]-[ferredoxin] [RHEA:16585]

Pathway: protein lipoylation via endogenous pathway (protein modification) in Parvimonas micra.
